Pathway: beta-Lactam resistance - Micromonospora sp. HM134
KEGG pathway mich01501
Organism: Micromonospora sp. HM134 (Prokaryotes > Bacteria > Actinomycetota > Micromonospora)
Derived from the reference map by orthology, which does not show that the pathway is active here.
Class: Human Diseases > Drug resistance: antimicrobial

Interactions and regulation (reference wiring, genes placed by orthology):
* Key: -> activation, -| inhibition, => induced expression, =| repressed expression, --- binding, -+- dissociation, ..> indirect effect, -/- lost interaction, ... state change.
* FJK98_23205 [penP]/FJK98_10015 [penP] -| beta-Lactam antibiotics
* beta-Lactam antibiotics -| FJK98_23800 [ftsI]
* beta-Lactam antibiotics -> FJK98_28210 [oppA] group (FJK98_28210 [oppA], FJK98_28325 [oppA], FJK98_28215 [oppB], FJK98_28320 [oppB], FJK98_28220 [oppC], FJK98_28315 [oppC], FJK98_28225 [oppD], FJK98_28310 [oppD], FJK98_28230 [oppF], FJK98_28305 [oppF]) (indirect effect)
* beta-Lactam antibiotics -> FJK98_04300 [blaR1]
* FJK98_04300 [blaR1] -| FJK98_04305 [blaI]
* FJK98_04305 [blaI] =| FJK98_23205 [penP]/FJK98_10015 [penP]
* FJK98_28210 [oppA] group -> FJK98_25010 [nagZ]/FJK98_06600 [nagZ]/FJK98_10475 [nagZ] (indirect effect)
* FJK98_25010 [nagZ]/FJK98_06600 [nagZ]/FJK98_10475 [nagZ] -| FJK98_04305 [blaI] (indirect effect)

Genes:
* FJK98_25010: glycoside hydrolase family 3 [K01207; EC 3.2.1.52]
* FJK98_06600: glycoside hydrolase family 3 protein [K01207; EC 3.2.1.52]
* FJK98_10475: glycoside hydrolase family 3 protein [K01207; EC 3.2.1.52]
* FJK98_28210: ABC transporter substrate-binding protein [K15580]
* FJK98_28325: ABC transporter substrate-binding protein [K15580]
* FJK98_28215: ABC transporter permease [K15581]
* FJK98_28320: ABC transporter permease [K15581]
* FJK98_28220: ABC transporter permease [K15582]
* FJK98_28315: ABC transporter permease [K15582]
* FJK98_28225: ABC transporter ATP-binding protein [K15583]
* FJK98_28310: ABC transporter ATP-binding protein [K15583]
* FJK98_28230: dipeptide ABC transporter ATP-binding protein [K10823]
* FJK98_28305: dipeptide ABC transporter ATP-binding protein [K10823]
* FJK98_04300: M56 family peptidase [K02172]
* FJK98_04305: BlaI/MecI/CopY family transcriptional regulator [K02171]
* FJK98_23205: serine hydrolase [K17836; EC 3.5.2.6]
* FJK98_10015: serine hydrolase [K17836; EC 3.5.2.6]
* FJK98_23800: penicillin-binding protein 2 [K03587; EC 3.4.16.4]

Modules complete in this genome:
* beta-Lactam resistance, Bla system (M00627)
